# Nitrogen metabolism - Hoeflea alexandrii
KEGG pathway hoax00910
Organism: Hoeflea alexandrii (Prokaryotes > Bacteria > Alphaproteobacteria > Hoeflea)
Derived from the reference map by orthology, which does not show that the pathway is active here.
Only part of this genome's gene assignments is listed here.
Class: Metabolism > Energy metabolism

Assimilatory nitrate reduction, nitrate => ammonia (module M00531, complete in this genome)
Step 1: Nitrate => Nitrite. Reaction R00791 or R00794 or R00796 or R00798.
Step 2: Nitrite => Ammonia. Ammonia + 3 NAD+ + 2 H2O <=> Nitrite + 3 NADH + 3 H+ (R00787, EC 1.7.1.4). Catalysed by nitrite reductase [NAD(P)H] small subunit: nirD (ABWH89_05645); nitrite reductase [NAD(P)H] large subunit: nirB (ABWH89_05640). Alternatively: Ammonia + 3 NADP+ + 2 H2O <=> Nitrite + 3 NADPH + 3 H+ (R00789, EC 1.7.1.4). Catalysed by nitrite reductase [NAD(P)H] small subunit: nirD; nitrite reductase [NAD(P)H] large subunit: nirB.

Further reactions
- Nitrous oxide => Nitrogen. Nitrogen + 2 Ferricytochrome c + H2O <=> Nitrous oxide + 2 Ferrocytochrome c + 2 H+ (R02804, EC 1.7.2.4). Catalysed by nitrous-oxide reductase: nosZ (ABWH89_06530).
- Ammonia => L-Glutamine. ATP + L-Glutamate + Ammonia <=> ADP + Orthophosphate + L-Glutamine (R00253, EC 6.3.1.2). Catalysed by glutamine synthetase: ABWH89_22735.
- L-Glutamate <=> Ammonia. L-Glutamate + NADP+ + H2O <=> 2-Oxoglutarate + Ammonia + NADPH + H+ (R00248, EC 1.4.1.13). Catalysed by glutamate synthase (NADPH) large chain: gltB (ABWH89_07535).
- L-Glutamine => L-Glutamate. 2 L-Glutamate + NADP+ <=> L-Glutamine + 2-Oxoglutarate + NADPH + H+ (R00114, EC 1.4.1.13). Catalysed by glutamate synthase (NADPH) large chain: gltB.
- HCO3- + Cyanate => Carbamate. Cyanate + H+ + HCO3- <=> CO2 + Carbamate (R03546, EC 4.2.1.104). Catalysed by cyanate lyase: cynS (ABWH89_11385).
- Nitrile => Ammonia. Nitrile + 2 H2O <=> Carboxylate + Ammonia (R00540, EC 3.5.5.1). Catalysed by nitrilase: ABWH89_13275.

Other genes on the map
- ntrB (ABWH89_11375): nitrate ABC transporter permease [K15577]

Modules complete in this genome
- Assimilatory nitrate reduction, nitrate => ammonia (M00531)
